MapMan bin: Vesicle trafficking > exocytic trafficking > Exocyst complex > component SEC6
Species: Acer truncatum
Database: MapMan bin assignment (PLAZA 5.0)
Identifier: 22.5.1.4
Parent bin: Vesicle trafficking > exocytic trafficking > Exocyst complex

Genes assigned to this bin (4):
- Atru.chr13.1960
- Atru.chr7.57
- Atru.chr6.1390
- Atru.chr13.1894
